# C5-Branched dibasic acid metabolism - Mixta hanseatica
KEGG pathway mhan00660
Organism: Mixta hanseatica (Prokaryotes > Bacteria > Enterobacteria > Mixta)
Projected from a reference pathway through KEGG orthologs, so not all of it need apply to this organism.
Only part of this genome's gene assignments is listed here.
Class: Metabolism > Carbohydrate metabolism

[Isoleucine biosynthesis, pyruvate => 2-oxobutanoate (module M00535, partly present)]
(1) Pyruvate => (R)-2-Methylmalate. Reaction R07399.
(2) (R)-2-Methylmalate <=> 2-Methylmaleate. (R)-2-Methylmalate <=> 2-Methylmaleate + H2O (R03896, EC 4.2.1.35). Catalysed by 3-isopropylmalate/(R)-2-methylmalate dehydratase large subunit: leuC (K6958_03875); 3-isopropylmalate/(R)-2-methylmalate dehydratase small subunit: leuD (K6958_03870).
(3) 2-Methylmaleate <=> D-erythro-3-Methylmalate. 2-Methylmaleate + H2O <=> D-erythro-3-Methylmalate (R03898, EC 4.2.1.35). Catalysed by 3-isopropylmalate/(R)-2-methylmalate dehydratase large subunit: leuC; 3-isopropylmalate/(R)-2-methylmalate dehydratase small subunit: leuD.
(4) D-erythro-3-Methylmalate <=> 2-Oxobutanoate. 2-Oxobutanoate + CO2 + NADH + H+ <=> D-erythro-3-Methylmalate + NAD+ (R00994, EC 1.1.1.85). Catalysed by 3-isopropylmalate dehydrogenase: leuB (K6958_03880).

[Further reactions]
  Pyruvate => (S)-2-Acetolactate. (S)-2-Acetolactate + CO2 <=> 2 Pyruvate (R00226, EC 2.2.1.6). Catalysed by acetolactate synthase I/II/III large subunit: ilvI (K6958_03895), ilvG (K6958_19310), alsS (K6958_20080); acetolactate synthase I/III small subunit: ilvN (K6958_03900); acetolactate synthase II small subunit: ilvM (K6958_19305).
  (S)-2-Acetolactate => (R)-Acetoin. (S)-2-Acetolactate <=> (R)-Acetoin + CO2 (R02948, EC 4.1.1.5). Catalysed by acetolactate decarboxylase: budA (K6958_20085).
  Itaconate <=> Itaconyl-CoA. ATP + Itaconate + CoA <=> ADP + Orthophosphate + Itaconyl-CoA (R02404, EC 6.2.1.5). Catalysed by succinyl-CoA synthetase alpha subunit: sucD (K6958_06870); succinyl-CoA synthetase beta subunit: sucC (K6958_06865).
